Organism: Pseudozyma hubeiensis SY62. Proteins placed by automatic annotation (unreviewed entries).

Member: deoxyhypusine monooxygenase (EC 1.14.99.29). Genes: LIA1 (PHSY_003155, R9P2R8)
  [eIF5A protein]-deoxyhypusine + AH2 + O2 = [eIF5A protein]-hypusine + A + H2O [RHEA:14101]

Pathway: eIF5A hypusination (protein modification) in Pseudozyma hubeiensis SY62.
